NADH dehydrogenase in Treponema pallidum sub pallidum Sea 81-4

Genome GCF_000604125.1 (Spirochaetota); 1 of 15 orthologous groups present.

- NuoI, Formate hydrogenlyase subunit 6/NADH:ubiquinone oxidoreductase 23 kD subunit (chain I) (COG1143; EC 7.1.1.2): TPSEA814_RS04640 (WP_010882382.1, 1184 aa)
Not found in this genome: NuoB (COG0377), NuoD (COG0649), NuoK (COG0713), NuoA (COG0838), NuoJ (COG0839), NuoC (COG0852), NuoH (COG1005), NuoN (COG1007), NuoM (COG1008), NuoL (COG1009), NuoG (COG1034), NuoF (COG1894), NuoE (COG1905), NDUFA12 (COG3761)
